Organism: Aspergillus campestris IBT 28561. Proteins placed by automatic annotation (unreviewed entries).

Member. Genes: P168DRAFT_318047 (A0A2I1D565)
  ATP + H2O = ADP + phosphate + H(+) [RHEA:13065]
Other members. Genes: MEF1 (P168DRAFT_329059, A0A2I1CWU1)

Pathway: polypeptide chain elongation (protein biosynthesis) in Aspergillus campestris IBT 28561.
